A KEGG organism pathway
Organism: Corynebacterium freiburgense (Prokaryotes > Bacteria > Actinomycetota > Corynebacterium)
Genes are placed on KEGG's reference pathway by orthology. The organism may not use every step.

Reaction sequence 1
(1) L-Glutamate => L-Glutamyl 5-phosphate. ATP + L-Glutamate <=> ADP + L-Glutamyl 5-phosphate (R00239, EC 2.7.2.11). Catalysed by glutamate 5-kinase: proB (CFREI_10565).
(2) L-Glutamyl 5-phosphate => L-Glutamate 5-semialdehyde. L-Glutamate 5-semialdehyde + Orthophosphate + NADP+ <=> L-Glutamyl 5-phosphate + NADPH + H+ (R03313, EC 1.2.1.41). Catalysed by glutamate-5-semialdehyde dehydrogenase: proA (CFREI_10555).
(3) L-Glutamate 5-semialdehyde <=> (S)-1-Pyrroline-5-carboxylate. L-Glutamate 5-semialdehyde <=> (S)-1-Pyrroline-5-carboxylate + H2O (R03314). Non-enzymatic.
(4) (S)-1-Pyrroline-5-carboxylate <=> L-Proline. L-Proline + NADP+ <=> (S)-1-Pyrroline-5-carboxylate + NADPH + H+ (R01251, EC 1.5.1.2). Catalysed by pyrroline-5-carboxylate reductase: proC (CFREI_01235).

Reaction sequence 2
(1) L-Proline => (S)-1-Pyrroline-5-carboxylate. L-Proline + Quinone <=> (S)-1-Pyrroline-5-carboxylate + Hydroquinone (R01253, EC 1.5.5.2). Catalysed by RHH-type transcriptional regulator, proline utilization regulon repressor / proline dehydrogenase / delta 1-pyrroline-5-carboxylate dehydrogenase: rocA (CFREI_12620).
(2) (S)-1-Pyrroline-5-carboxylate <=> L-Glutamate 5-semialdehyde. L-Glutamate 5-semialdehyde <=> (S)-1-Pyrroline-5-carboxylate + H2O (R03314). Non-enzymatic.
(3) L-Glutamate 5-semialdehyde => L-Glutamate. L-Glutamate 5-semialdehyde + NADP+ + H2O <=> L-Glutamate + NADPH + H+ (R13148, EC 1.2.1.88). Catalysed by RHH-type transcriptional regulator, proline utilization regulon repressor / proline dehydrogenase / delta 1-pyrroline-5-carboxylate dehydrogenase: rocA.

Further reactions
* S-Adenosylmethioninamine + Putrescine => Spermidine. S-Adenosylmethioninamine + Putrescine <=> 5'-Methylthioadenosine + Spermidine (R01920, EC 2.5.1.16). Catalysed by spermidine synthase: speE (CFREI_04975).
* (S)-1-Pyrroline-5-carboxylate <=> L-Proline. L-Proline + NAD+ <=> (S)-1-Pyrroline-5-carboxylate + NADH + H+ (R01248, EC 1.5.1.2). Catalysed by pyrroline-5-carboxylate reductase: proC.
* Putrescine => 4-Aminobutyraldehyde. Putrescine + Oxygen + H2O <=> 4-Aminobutyraldehyde + Ammonia + Hydrogen peroxide (R01151, EC 1.4.3.10). Catalysed by putrescine oxidase: puo (CFREI_10605).
* L-Glutamate 5-semialdehyde => L-Glutamate. L-Glutamate 5-semialdehyde + NAD+ + H2O <=> L-Glutamate + NADH + H+ (R00245, EC 1.2.1.88). Catalysed by RHH-type transcriptional regulator, proline utilization regulon repressor / proline dehydrogenase / delta 1-pyrroline-5-carboxylate dehydrogenase: rocA.
* (S)-1-Pyrroline-5-carboxylate => L-Glutamate. (S)-1-Pyrroline-5-carboxylate + NAD+ + 2 H2O <=> L-Glutamate + NADH + H+ (R00707, EC 1.2.1.88). Catalysed by RHH-type transcriptional regulator, proline utilization regulon repressor / proline dehydrogenase / delta 1-pyrroline-5-carboxylate dehydrogenase: rocA.
* L-1-Pyrroline-3-hydroxy-5-carboxylate => Hydroxyproline. Hydroxyproline + NAD+ <=> L-1-Pyrroline-3-hydroxy-5-carboxylate + NADH + H+ (R03291, EC 1.5.1.2). Catalysed by pyrroline-5-carboxylate reductase: proC.
* L-1-Pyrroline-3-hydroxy-5-carboxylate => Hydroxyproline. Hydroxyproline + NADP+ <=> L-1-Pyrroline-3-hydroxy-5-carboxylate + NADPH + H+ (R03293, EC 1.5.1.2). Catalysed by pyrroline-5-carboxylate reductase: proC.
* L-4-Hydroxyglutamate semialdehyde => L-erythro-4-Hydroxyglutamate. L-erythro-4-Hydroxyglutamate + NADH + H+ <=> L-4-Hydroxyglutamate semialdehyde + NAD+ + H2O (R05051, EC 1.2.1.88). Catalysed by RHH-type transcriptional regulator, proline utilization regulon repressor / proline dehydrogenase / delta 1-pyrroline-5-carboxylate dehydrogenase: rocA.
* L-1-Pyrroline-3-hydroxy-5-carboxylate => L-erythro-4-Hydroxyglutamate. L-1-Pyrroline-3-hydroxy-5-carboxylate + NAD+ + 2 H2O <=> L-erythro-4-Hydroxyglutamate + NADH + H+ (R04444, EC 1.2.1.88). Catalysed by RHH-type transcriptional regulator, proline utilization regulon repressor / proline dehydrogenase / delta 1-pyrroline-5-carboxylate dehydrogenase: rocA.
* L-1-Pyrroline-3-hydroxy-5-carboxylate => L-erythro-4-Hydroxyglutamate. L-1-Pyrroline-3-hydroxy-5-carboxylate + NADP+ + 2 H2O <=> L-erythro-4-Hydroxyglutamate + NADPH + H+ (R04445, EC 1.2.1.88). Catalysed by RHH-type transcriptional regulator, proline utilization regulon repressor / proline dehydrogenase / delta 1-pyrroline-5-carboxylate dehydrogenase: rocA.
* L-Proline <=> D-Proline (R01255, EC 5.1.1.4). Catalysed by proline racemase: CFREI_06675.

The pathway described above: Arginine and proline metabolism - Corynebacterium freiburgense
KEGG pathway cfg00330
Class: Metabolism > Amino acid metabolism

Modules complete in this genome
* Proline biosynthesis, glutamate => proline (M00015)
* Proline degradation, proline => glutamate (M00970)
